EMBL GEMs Thermocrinis albus DSM 14484: Pyrimidine metabolism
Organism: Thermocrinis albus DSM 14484
3 reactions and 2 genes.
The model file names no subsystems; reactions are grouped by the subsystem or pathway that their identifiers have in BiGG, VMH, KEGG or MetaCyc, so a group may be only a fragment of its pathway.

1. DCTP deaminase, EC 3.5.4.13
   CTP + H+ + H2O → Ammonium + UTP  (cytosol)
   Genes: WP_012991582.1

2. Pyruvate kinase(5), EC 2.7.1.40
   H+ + IDP + Phosphoenolpyruvate → ITP + Pyruvate  (cytosol)

3. Thymidylate synthase (FAD dependent), EC 2.1.1.148
   DUMP + H+ + 5,10-Methylenetetrahydrofolate + Nicotinamide adenine dinucleotide phosphate - reduced → DTMP + Nicotinamide adenine dinucleotide phosphate + 5,6,7,8-Tetrahydrofolate  (cytosol)
   Genes: WP_012991928.1